Oxidative phosphorylation in Zeugodacus cucurbitae

Class: Energy metabolism. Proteins placed by automatic annotation (unreviewed entries).

Member: cytochrome-c oxidase (EC 7.1.1.9). Genes: COI (A3KLR2), coxI (C4P8P7), Q8HPF3
  4 Fe(II)-[cytochrome c] + O2 + 8 H(+)(in) = 4 Fe(III)-[cytochrome c] + 2 H2O + 4 H(+)(out) [RHEA:11436]
